A KEGG organism pathway
Organism: Salmo trutta (river trout) (Eukaryotes > Animals > Fishes > other Teleostei) (part 1 of 2)
Projected from a reference pathway through KEGG orthologs, so not all of it need apply to this organism.

Interactions and regulation (reference wiring, genes placed by orthology)
  Key: -> activation, -| inhibition, => induced expression, =| repressed expression, --- binding, -+- dissociation, ..> indirect effect, -/- lost interaction, ... state change.
  Acetylcholine -> 115154707 [CHRM1] group (115154707 [CHRM1], 115152155 [CHRM2], 115180074 [CHRM2], 115199012 [CHRM2], 115152673 [CHRM3], 115183656 [CHRM3], 115183995 [CHRM3], 115193687 [CHRM3], 115167529 [CHRM4], 115156779 [CHRM5], 115162729 [CHRM5], 115172648 [CHRM5], 115174380 [CHRM5])
  L-Adrenaline/L-Noradrenaline -> adra2b group (adra2b, adra2db, 115159486 [ADRA1A], 115164571 [ADRA1A], 115200073 [ADRA1A], 115202609 [ADRA1A], 115148470 [ADRA1B], 115153932 [ADRA1B], 115174707 [ADRA1B], 115205430 [ADRA1B], 115192017 [ADRA1D], 115202086 [ADRA1D], 115147380 [ADRA2A], 115152645 [ADRA2A], 115178424 [ADRA2A], 115193729 [ADRA2A], 115160292 [ADRA2B], 115164332 [ADRA2B], 115203905 [ADRA2B], 115174442 [ADRA2C], 115181971 [ADRA2C], 115194194 [ADRA2C], 115197904 [ADRA2C], 115202783 [ADRA2C], 115205403 [ADRA2C], 115148488 [ADRB2], 115153952 [ADRB2], 115168228 [ADRB2], 115205627 [ADRB2], 115149164 [ADRB3], 115164526 [ADRB3], 115200119 [ADRB3])
  Dopamine -> drd2a group (drd2a, drd5a, 115148506 [DRD1], 115153971 [DRD1], 115168085 [DRD1], 115187345 [DRD1], 115187371 [DRD1], 115206753 [DRD1], 115177082 [DRD2], 115177319 [DRD2], 115205882 [DRD2], 115151465 [DRD3], 115195266 [DRD3], 115166720 [DRD4], 115180425 [DRD4], 115192719 [DRD4], 115197014 [DRD4], 115198681 [DRD4], 115203602 [DRD4], 115148531 [DRD5], 115149853 [DRD5], 115153292 [DRD5], 115193381 [DRD5], 115200796 [DRD5])
  ghrl -> 115176432 [GHSR] group (115176432 [GHSR], 115179376 [GHSR], 115182341 [GHSR], 115195229 [GHSR])
  115161912 [POMC]/115172963 [POMC]/115187348 [POMC] -> mc1r group (mc1r, mc3r, 115203158 [MC1R], 115183953 [MC2R], 115183963 [MC2R], 115166482 [MC3R], 115154042 [MC4R], 115157781 [MC4R], 115169741 [MC4R], 115195865 [MC4R], 115190942 [MC5R])
  f2/115202882 [F2] -> f2r group (f2r, 115159723 [F2R], 115203946 [F2R], 115160231 [F2RL1], 115203943 [F2RL1], 115203945 [F2RL1], 115159722 [F2RL2], 115164375 [F2RL2], 115200276 [F2RL2], 115203947 [F2RL2], 115170942 [F2RL3], 115205125 [F2RL3])
  uts2b/uts2d/115168825 [UTS2] -> uts2r3 group (uts2r3, uts2r1, 115147429 [UTS2R], 115148487 [UTS2R], 115163167 [UTS2R], 115176850 [UTS2R], 115191190 [UTS2R], 115201241 [UTS2R])
  115159520 [AVP]/115164196 [AVP]/115204118 [AVP] -> 115192682 [AVPR1A] group (115192682 [AVPR1A], 115196981 [AVPR1A], 115197924 [AVPR1A], 115149867 [AVPR2], 115150864 [AVPR2], 115165478 [AVPR2], 115167817 [AVPR2], 115188421 [AVPR2], 115188448 [AVPR2], 115207559 [AVPR2], 115207848 [AVPR2])
  Anandamide/2-Arachidonoylglycerol -> cnr1 group (cnr1, cnr2, 115162558 [CNR1], 115172847 [CNR1], 115174928 [CNR1], 115177004 [CNR2])
  2-Acetyl-1-alkyl-sn-glycero-3-phosphocholine -> ptafr/115172878 [PTAFR]
  adm2b group (adm2b, adm2a, iapp, 115167090 [CALC], 115192805 [CALC], 115197081 [CALC], 115203235 [CALC], 115167303 [ADM], 115191560 [ADM], 115197079 [ADM], 115203045 [ADM], 115180615 [ADM2], 115197922 [IAPP]) -> calcr group (calcr, 115175528 [CALCR], 115155936 [CALCRL], 115161319 [CALCRL], 115165834 [CALCRL], 115168164 [CALCRL], 115179343 [CALCRL], 115196431 [CALCRL])
  uts1 group (uts1, 115156925 [CRH], 115169801 [CRH], 115174757 [UCN]) -> 115170939 [CRHR1] group (115170939 [CRHR1], 115196407 [CRHR1], 115157209 [CRHR2], 115169568 [CRHR2])
  Calcitonin -> calcr group
  lypd6b/115155538 [LYPD6] -> chrna2b group (chrna2b, chrna4b, chrna11, chrnb1l, chrnb1, chrnd, chrng, 115160772 [CHRNA1], 115187961 [CHRNA1], 115188773 [CHRNA1], 115151171 [CHRNA4], 115187580 [CHRNA6], 115166808 [CHRNA7], 115172121 [CHRNA7], 115173282 [CHRNA7], 115177205 [CHRNA7], 115177207 [CHRNA7], 115177267 [CHRNA7], 115191635 [CHRNA7], 115197124 [CHRNA7], 115202480 [CHRNA7], 115203520 [CHRNA7], 115205210 [CHRNA7], 115187579 [CHRNB2], 115148969 [CHRNE], 115154426 [CHRNE])
  N-Acetylaspartylglutamate -> grin1a group (grin1a, grin1b, grin2ba, grin2da, grin3a, grin3bb, 115204130 [GRIN1], 115147307 [GRIN2B], 115171334 [GRIN2B], 115178076 [GRIN2B], 115163182 [GRIN2C], 115171425 [GRIN2C], 115200801 [GRIN2C], 115202479 [GRIN2C], 115176134 [GRIN2D], 115176163 [GRIN2D], 115159837 [GRIN3A], 115151654 [GRIN3B], 115195153 [GRIN3B])
  4-Aminobutanoate -> gabra2a group (gabra2a, gabrg2, gabrg1, 115154643 [GABRA], 115162185 [GABRA], 115167414 [GABRA], 115196078 [GABRA], 115205137 [GABRA], 115205138 [GABRA], 115162184 [GABRB], 115167402 [GABRB], 115179365 [GABRB], 115196077 [GABRB], 115153992 [GABRG], 115153052 [GABRP], 115193958 [GABRP])
  Acetylcholine -> chrna2b group
  Serotonin -> htr1ab group (htr1ab, htr1aa, htr1d, htr2aa, htr2cl1, htr4, 115155345 [HTR1], 115160522 [HTR1], 115162680 [HTR1], 115162737 [HTR1], 115172138 [HTR1], 115174937 [HTR1], 115174946 [HTR1], 115194551 [HTR1], 115200468 [HTR1], 115202064 [HTR1], 115202746 [HTR1], 115151518 [HTR2], 115154864 [HTR2], 115155687 [HTR2], 115157961 [HTR2], 115195000 [HTR2], 115204479 [HTR2], 115149262 [HTR4], 115159316 [HTR4], 115174726 [HTR4], 115191617 [HTR4], 115205432 [HTR4], 115148330 [HTR5], 115195828 [HTR5], 115168876 [HTR6], 115148465 [HTR7], 115148517 [HTR7], 115164326 [HTR7], 115200328 [HTR7], 115200870 [HTR7], 115201155 [HTR7])
  Histamine -> hrh1 group (hrh1, hrh2b, hrh2a, 115207057 [HRH1], 115173856 [HRH2], 115157113 [HRH3], 115158429 [HRH3], 115167430 [HRH3], 115192466 [HRH3], 115202926 [HRH3])
  Tyramine/Tryptamine/Octopamine -> 115147284 [TAAR] group (115147284 [TAAR], 115153709 [TAAR], 115155320 [TAAR], 115155321 [TAAR], 115155322 [TAAR], 115155323 [TAAR], 115155325 [TAAR], 115155465 [TAAR], 115155467 [TAAR], 115155499 [TAAR], 115155501 [TAAR], 115155502 [TAAR], 115156271 [TAAR], 115156272 [TAAR], 115156274 [TAAR], 115156277 [TAAR], 115156278 [TAAR], 115156279 [TAAR], 115156280 [TAAR], 115156281 [TAAR], 115156282 [TAAR], 115156283 [TAAR], 115174363 [TAAR], 115174364 [TAAR], 115174367 [TAAR], 115174368 [TAAR], 115174406 [TAAR], 115186290 [TAAR], 115186291 [TAAR], 115191788 [TAAR], 115193903 [TAAR], 115193910 [TAAR], 115193917 [TAAR], 115201749 [TAAR])
  nmu/115158535 [NMU]/115155677 [NMS] -> nmur3 group (nmur3, nmur1a, 115156652 [NMUR1], 115170064 [NMUR1])
  npff/npffl/115176150 [NPVF] -> npffr1l3 group (npffr1l3, npffr1l1, 115148250 [NPFFR1], 115148317 [NPFFR1], 115164046 [NPFFR1], 115200352 [NPFFR1], 115159864 [NPFFR2], 115178739 [NPFFR2], 115202730 [NPFFR2])
  prlh -> prlh2r group (prlh2r, 115148247 [PRLHR], 115148302 [PRLHR], 115159425 [PRLHR], 115163006 [PRLHR], 115164528 [PRLHR], 115199590 [PRLHR], 115206780 [PRLHR])
  115150200 [GNRH] group (115150200 [GNRH], 115153238 [GNRH], 115193385 [GNRH], 115207108 [GNRH]) -> 115151992 [GNRHR] group (115151992 [GNRHR], 115173691 [GNRHR], 115175783 [GNRHR], 115177142 [GNRHR], 115179884 [GNRHR], 115196761 [GNRHR])
  trh/115166438 [TRH] -> trhrb group (trhrb, 115151909 [TRHR], 115168819 [TRHR], 115175980 [TRHR], 115176845 [TRHR], 115196670 [TRHR])
  gip -> 115163050 [GIPR]/115206008 [GIPR]
  115155363 [GCG]/115160717 [GCG]/115196098 [GCG] -> 115148558 [GCGR] group (115148558 [GCGR], 115180745 [GCGR], 115184163 [GCGR], 115184164 [GCGR])
  115155363 [GCG]/115160717 [GCG]/115196098 [GCG] -> glp2r/115163143 [GLP2R]
  ATP/UTP/ADP -> p2rx1 group (p2rx1, p2rx2, p2rx3a, p2rx3b, p2rx4a, p2rx4b, p2rx5, p2rx7, 115153907 [P2RX1], 115164867 [P2RX2], 115191875 [P2RX3], 115204882 [P2RX3], 115154311 [P2RX5], 115206315 [P2RX5], 115164676 [P2RX7])
  L-Glutamate -> gria3a group (gria3a, gria3b, grik3, grin1a, grin1b, grin2ba, grin2da, grin3a, grin3bb, 115153917 [GRIA1], 115154457 [GRIA3], 115205680 [GRIA3], 115176750 [GRIK3], 115164974 [GRID2], 115204130 [GRIN1], 115147307 [GRIN2B], 115171334 [GRIN2B], 115178076 [GRIN2B], 115163182 [GRIN2C], 115171425 [GRIN2C], 115200801 [GRIN2C], 115202479 [GRIN2C], 115176134 [GRIN2D], 115176163 [GRIN2D], 115159837 [GRIN3A], 115151654 [GRIN3B], 115195153 [GRIN3B])
  L-Aspartate -> gria3a group
  L-Cysteate -> gria3a group
  L-Homocysteic acid -> gria3a group
  apela -> aplnr2 group (aplnr2, 115159440 [APLNR], 115164622 [APLNR], 115200018 [APLNR], 115204200 [APLNR])
  agt -> agtr2/115148957 [AGTR1]/115195314 [AGTR1]
  apln -> aplnr2 group
  115173219 [NPY] group (115173219 [NPY], 115176151 [NPY], 115187753 [NPY], 115187794 [NPY]) -> npy8br group (npy8br, npy8ar, gpr83, 115159750 [NPY1R], 115164650 [NPY2R], 115191895 [NPY2R], 115202031 [NPY2R], 115204904 [NPY2R], 115191947 [GPR83], 115202110 [GPR83])
  115162552 [CGA] group (115162552 [CGA], 115172139 [CGA], 115192044 [CGA], 115202069 [CGA]) -> fshr
  115201499 [LHB] group (115201499 [LHB], 115201502 [LHB], 115162552 [CGA], 115172139 [CGA], 115192044 [CGA], 115202069 [CGA]) -> lhcgr/115152811 [LHCGR]/115200822 [LHCGR]
  115166445 [TSHB] group (115166445 [TSHB], 115162552 [CGA], 115172139 [CGA], 115192044 [CGA], 115202069 [CGA]) -> 115158076 [TSHR]/115161952 [TSHR]/115174617 [TSHR]
  gpha2/115198620 [GPHA2] -> 115158076 [TSHR]/115161952 [TSHR]/115174617 [TSHR]
  Melatonin -> mtnr1aa group (mtnr1aa, mtnr1ab, 115202133 [MTNR1A], 115205720 [MTNR1A], 115163666 [MTNR1B], 115206551 [MTNR1B])
  1-Acyl-sn-glycerol 3-phosphate -> lpar5b group (lpar5b, lpar2a, lpar3, 115165617 [LPAR4], 115166081 [LPAR4], 115168815 [LPAR4], 115205801 [LPAR4], 115206542 [LPAR4], 115149514 [LPAR1], 115160194 [LPAR1], 115147735 [LPAR2], 115178856 [LPAR2])
  ghrh -> 115151588 [GHRHR]/115158029 [GHRHR]
  pth2 -> pth3r group (pth3r, pth1r, 115157207 [PTH1R], 115155552 [PTHR2], 115160871 [PTHR2], 115179681 [PTHR2], 115195945 [PTHR2])
  adcyap1b -> adcyap1r1b/115170249 [ADCYAP1R1]
  Glycine -> 115155783 [GLRA2]/115161119 [GLRA2]/115202204 [GLRA3]
  beta-Alanine -> 115155783 [GLRA2]/115161119 [GLRA2]/115202204 [GLRA3]
  Taurine -> 115155783 [GLRA2]/115161119 [GLRA2]/115202204 [GLRA3]
  N-Arachidonyldopamine -> trpv1
  grp -> nmbr group (nmbr, 115174792 [NMBR], 115156322 [GRPR], 115160546 [GRPR], 115188752 [GRPR], 115190089 [GRPR])
  115158426 [KNG]/115192470 [KNG] -> bdkrb1 group (bdkrb1, 115162151 [BDKRB2], 115168405 [BDKRB2], 115172117 [BDKRB2], 115173054 [BDKRB2], 115175219 [BDKRB2])
  Bombesin -> nmbr group
  penka group (penka, penkb, pdyn, 115161912 [POMC], 115172963 [POMC], 115187348 [POMC], 115156825 [PENK]) -> oprk1 group (oprk1, oprm1, 115173752 [OPRD1], 115175731 [OPRD1], 115154608 [OPRK1], 115195777 [OPRK1], 115152847 [OPRM1], 115165292 [OPRL1], 115168727 [OPRL1])
  Morphine -> oprk1 group
  Endomorphin-1/Endomorphin-2 -> oprk1 group
  Prostaglandin E2 -> ptger2a group (ptger2a, ptger2b, ptger3, 115147332 [PTGER1], 115170704 [PTGER1], 115178314 [PTGER1], 115201261 [PTGER1], 115161145 [PTGER2], 115151690 [PTGER4], 115157768 [PTGER4], 115158113 [PTGER4], 115159800 [PTGER4], 115164205 [PTGER4], 115169204 [PTGER4], 115200440 [PTGER4], 115203855 [PTGER4])
  Sphingosine 1-phosphate/Sphinganine 1-phosphate -> s1pr1 group (s1pr1, s1pr3b, s1pr3a, 115151622 [S1PR1], 115171242 [S1PR2], 115199319 [S1PR2], 115151724 [S1PR4], 115158137 [S1PR4], 115147366 [S1PR5], 115171358 [S1PR5], 115178168 [S1PR5], 115201593 [S1PR5])
  Leukotriene B4 -> ltb4r2b group (ltb4r2b, 115167010 [LTB4R1], 115194512 [LTB4R1], 115198479 [LTB4R1], 115198480 [LTB4R1], 115203316 [LTB4R1], 115204733 [LTB4R1], 115204757 [LTB4R1], 115169506 [LTB4R2])
  vipb/vip/115153322 [VIP] -> ghrhr2 group (ghrhr2, vipr1b, 115157578 [VIPR1], 115158669 [VIPR1], 115193016 [VIPR1], 115151817 [VIPR2], 115156911 [VIPR2], 115169812 [VIPR2])
  N-Oleoyldopamine -> trpv1
  Anandamide -> trpv1
  Porphyrin -> tspo
  Palmitoylethanolamide -> trpv1
  c5 -> c3ar1 group (c3ar1, 115149368 [C5AR1], 115163527 [C5AR1], 115206436 [C5AR1])
  115204108 [OXT] -> oxtrb group (oxtrb, 115150337 [OXTR], 115150526 [OXTR], 115207890 [OXTR])
  sst1.2 -> sstr1a group (sstr1a, sstr2a, 115162081 [SSTR1], 115193410 [SSTR1], 115199222 [SSTR1], 115157921 [SSTR2], 115171802 [SSTR2], 115201099 [SSTR2], 115201100 [SSTR2], 115206854 [SSTR2], 115147881 [SSTR3], 115171461 [SSTR3], 115177915 [SSTR3], 115202902 [SSTR3], 115171749 [SSTR5], 115206191 [SSTR5])
  Prostaglandin F2alpha -> ptgfr
  Prostaglandin I2 -> 115162985 [PTGIR]/115205946 [PTGIR]
  Thromboxane A2 -> tbxa2r/115157972 [TBXA2R]
  115171738 [RLN3]/115205299 [RLN3] -> rxfp1 group (rxfp1, rxfp3.3b, 115148308 [RXFP2], 115154544 [RXFP2], 115204619 [RXFP2], 115148329 [RXFP3], 115157797 [RXFP3], 115158954 [RXFP3], 115159325 [RXFP3], 115167727 [RXFP3], 115173203 [RXFP3], 115184160 [RXFP3], 115184161 [RXFP3], 115191551 [RXFP3], 115202711 [RXFP3])
  L-Glutamate/L-Aspartate/L-Cysteate -> grm1b group (grm1b, grm1a, grm3, grm5a, grm6a, grm7, grm8a, grm8b, 115161988 [GRM1], 115179270 [GRM1], 115150321 [GRM2], 115150530 [GRM2], 115207886 [GRM2], 115208110 [GRM2], 115196713 [GRM3], 115151028 [GRM4], 115165803 [GRM4], 115168131 [GRM4], 115207396 [GRM4], 115191138 [GRM5], 115150852 [GRM6], 115207570 [GRM6], 115166309 [GRM7], 115168490 [GRM7], 115207272 [GRM7], 115197031 [GRM8], 115198752 [GRM8])
  115196507 [GH] -> ghrb group (ghrb, ghra, 115179197 [GHR], 115196374 [GHR], 115200461 [GHR], 115204032 [GHR])
  Cortisol -> 115148516 [NR3C1]/115167519 [NR3C1]
  Triiodothyronine/Thyroxine -> 115173782 [THRB]/115175690 [THRB]
  edn1 group (edn1, 115174097 [EDN1], 115173753 [EDN2], 115174788 [EDN2], 115175378 [EDN2], 115175729 [EDN2], 115177458 [EDN2], 115192619 [EDN2]) -> ednrba group (ednrba, 115191794 [EDNRA], 115202232 [EDNRA], 115157349 [EDNRB], 115160563 [EDNRB], 115188958 [EDNRB])
  spx/115197947 [SPX] -> galr1b group (galr1b, 115167858 [GALR1], 115176143 [GALR1], 115177314 [GALR1], 115203534 [GALR1], 115151380 [GALR2], 115152694 [GALR2], 115170612 [GALR2], 115198540 [GALR2])
  tac3/115165493 [TAC3] -> tacr3l group (tacr3l, 115182348 [TACR3], 115192031 [TACR3], 115202078 [TACR3], 115202120 [TACR3])
  Adenosine -> adora2aa group (adora2aa, adora2b, 115151012 [ADORA1], 115151013 [ADORA1], 115151049 [ADORA1], 115168665 [ADORA1], 115207368 [ADORA1], 115207415 [ADORA1], 115207417 [ADORA1], 115207418 [ADORA1], 115159652 [ADORA2A], 115204003 [ADORA2A], 115148855 [ADORA2B])
  ATP/UTP/ADP -> p2ry6 group (p2ry6, p2ry10, lpar5b, gpr171, p2ry8, p2ry11, 115163730 [P2RY2], 115206611 [P2RY2], 115150127 [P2RY1], 115163784 [P2RY1], 115167922 [P2RY1], 115206654 [P2RY1], 115208347 [P2RY1], 115172756 [P2RY4], 115199261 [P2RY4], 115205273 [P2RY4], 115163736 [P2RY6], 115148982 [LPAR6], 115154442 [LPAR6], si:dkey-3k24.8, 115198558 [LPAR6], 115165617 [LPAR4], 115166081 [LPAR4], 115168815 [LPAR4], 115205801 [LPAR4], 115206542 [LPAR4], 115162887 [P2RY14], 115156215 [P2RY8], 115179363 [P2RY8], 115196315 [P2RY8], 115171246 [P2RY11], 115163792 [P2RY13], 115163793 [P2RY13], 115163922 [P2RY13], 115206659 [P2RY13], 115206868 [P2RY13])
  Leukotriene C4/Leukotriene D4/Leukotriene E4 -> cysltr1 group (cysltr1, cysltr2b, 115150382 [CYSLTR1], 115205800 [CYSLTR1], 115208047 [CYSLTR1], 115149049 [CYSLTR2], 115154509 [CYSLTR2])
  4-Aminobutanoate -> 115165853 [GABBR] group (115165853 [GABBR], 115174040 [GABBR], 115175312 [GABBR], 115175547 [GABBR], 115177025 [GABBR], 115177228 [GABBR], 115177665 [GABBR], 115155815 [GPR156], 115161150 [GPR156])
  115152051 [LEP] -> lepr/115192238 [LEPR]
  prl/prl2 -> prlra/prlrb
  Progesterone -> 115152940 [PGRMC1_2]
  Progesterone -> paqr9
  Progesterone -> 115152940 [PGRMC1_2]

Genes
  f2 (115167517): LOW QUALITY PROTEIN: prothrombin-like [K01313; EC 3.4.21.5]
  115202882: prothrombin-like [K01313; EC 3.4.21.5]
  115158426: kininogen [K03898]
  115192470: kininogen [K03898]
  115159723: proteinase-activated receptor 1 [K03914]
  f2r (115200275): proteinase-activated receptor 1 [K03914]
  115203946: proteinase-activated receptor 1 isoform X1 [K03914]
  115162151: B2 bradykinin receptor-like [K03916]
  bdkrb1 (115162715): B1 bradykinin receptor [K03916]
  115168405: B2 bradykinin receptor-like [K03916]
  115172117: B2 bradykinin receptor-like [K03916]
  115173054: B2 bradykinin receptor isoform X1 [K03916]
  115175219: B2 bradykinin receptor-like [K03916]
  115176828: complement C3-like [K03990]
  115176838: complement C3 [K03990]
  115176856: complement C3-like [K03990]
  115177199: complement C3-like [K03990]
  115178882: complement C3-like [K03990]
  115208541: complement C3-like [K03990]
  c5 (115167684): complement C5 isoform X1 [K03994]
  c3ar1 (115148342): C3a anaphylatoxin chemotactic receptor [K04010]
  115149368: C3a anaphylatoxin chemotactic receptor [K04010]
  115163527: C5a anaphylatoxin chemotactic receptor 1 [K04010]
  115206436: C5a anaphylatoxin chemotactic receptor 1-like [K04010]
  115154707: muscarinic acetylcholine receptor M1-like [K04129]
  115152155: muscarinic acetylcholine receptor M2 [K04130]
  115180074: muscarinic acetylcholine receptor M2 [K04130]
  115199012: muscarinic acetylcholine receptor M2 [K04130]
  115152673: muscarinic acetylcholine receptor M3-like [K04131]
  115183656: muscarinic acetylcholine receptor M3-like [K04131]
  115183995: muscarinic acetylcholine receptor M3-like [K04131]
  115193687: muscarinic acetylcholine receptor M3-like [K04131]
  115167529: muscarinic acetylcholine receptor M4 [K04132]
  115156779: muscarinic acetylcholine receptor M5-like [K04133]
  115162729: muscarinic acetylcholine receptor M5-like [K04133]
  115172648: muscarinic acetylcholine receptor M5-like [K04133]
  115174380: muscarinic acetylcholine receptor M5-like [K04133]
  115159486: alpha-1A adrenergic receptor-like [K04135]
  115164571: alpha-1A adrenergic receptor-like [K04135]
  115200073: alpha-1A adrenergic receptor-like [K04135]
  115202609: alpha-1A adrenergic receptor-like [K04135]
  115148470: alpha-1A adrenergic receptor-like [K04136]
  115153932: alpha-1A adrenergic receptor-like [K04136]
  115174707: alpha-1A adrenergic receptor [K04136]
  115205430: alpha-1A adrenergic receptor [K04136]
  115192017: alpha-1D adrenergic receptor [K04137]
  115202086: alpha-1D adrenergic receptor-like [K04137]
  115147380: alpha-2A adrenergic receptor [K04138]
  115152645: alpha-2A adrenergic receptor-like [K04138]
  115178424: alpha-2A adrenergic receptor [K04138]
  115193729: alpha-2A adrenergic receptor-like [K04138]
  115160292: alpha-2B adrenergic receptor-like [K04139]
  115164332: alpha-2B adrenergic receptor-like isoform X1 [K04139]
  adra2b (115200319): alpha-2B adrenergic receptor [K04139]
  115203905: alpha-2B adrenergic receptor [K04139]
  adra2db (115153776): alpha-2Db adrenergic receptor [K04140]
  115174442: alpha-2Db adrenergic receptor [K04140]
  115181971: alpha-2C adrenergic receptor-like [K04140]
  115194194: alpha-2 adrenergic receptor-like [K04140]
  115197904: alpha-2 adrenergic receptor-like [K04140]
  115202783: alpha-2Db adrenergic receptor-like [K04140]
  115205403: alpha-2Db adrenergic receptor [K04140]
  115148488: beta-2 adrenergic receptor [K04142]
  115153952: beta-2 adrenergic receptor-like [K04142]
  115168228: beta-2 adrenergic receptor-like [K04142]
  115205627: beta-2 adrenergic receptor-like [K04142]
  115149164: beta-1 adrenergic receptor-like [K04143]
  115164526: beta-1 adrenergic receptor-like isoform X1 [K04143]
  115200119: beta-1 adrenergic receptor-like isoform X1 [K04143]
  115148506: D(1)-like dopamine receptor [K04144]
  115153971: D(1)-like dopamine receptor [K04144]
  115168085: D(1) dopamine receptor-like [K04144]
  115187345: D(1) dopamine receptor-like [K04144]
  115187371: D(1) dopamine receptor-like [K04144]
  115206753: D(1) dopamine receptor-like [K04144]
  drd2a (115162927): dopamine receptor D2a isoform X1 [K04145]
  115177082: D(2) dopamine receptor A-like [K04145]
  115177319: D(2) dopamine receptor A [K04145]
  115205882: D(2)-like dopamine receptor [K04145]
  115151465: D(3) dopamine receptor-like [K04146]
  115195266: D(3) dopamine receptor-like [K04146]
  115166720: D(4) dopamine receptor isoform X1 [K04147]
  115180425: D(4) dopamine receptor-like [K04147]
  115192719: D(4) dopamine receptor-like [K04147]
  115197014: D(4) dopamine receptor-like isoform X1 [K04147]
  115198681: D(4) dopamine receptor isoform X1 [K04147]
  115203602: D(4) dopamine receptor isoform X1 [K04147]
  hrh1 (115149979): histamine H1 receptor [K04149]
  115207057: histamine H1 receptor-like [K04149]
  hrh2b (115154619): histamine H2 receptor-like isoform X1 [K04150]
  115173856: histamine H2 receptor-like [K04150]
  hrh2a (115204888): histamine H2 receptor-like [K04150]
  115157113: histamine H3 receptor [K04151]
  115158429: histamine H3 receptor-like [K04151]
  115167430: histamine H3 receptor isoform X1 [K04151]
  115192466: histamine H3 receptor-like [K04151]
  115202926: histamine H3 receptor-like [K04151]
  115155345: 5-hydroxytryptamine receptor 1F-like [K04153]
  htr1ab (115160228): 5-hydroxytryptamine (serotonin) receptor 1A b [K04153]
  115160522: 5-hydroxytryptamine receptor 1F-like [K04153]
  115162680: 5-hydroxytryptamine receptor 1D-like [K04153]
  115162737: 5-hydroxytryptamine receptor 1B-like [K04153]
  htr1aa (115165162): 5-hydroxytryptamine receptor 1A-alpha [K04153]
  115172138: 5-hydroxytryptamine receptor 1B-like [K04153]
  htr1d (115172872): 5-hydroxytryptamine receptor 1D [K04153]
  115174937: 5-hydroxytryptamine receptor 1E [K04153]
  115174946: 5-hydroxytryptamine receptor 1B-like [K04153]
  115194551: 5-hydroxytryptamine receptor 1B-like [K04153]
  115200468: 5-hydroxytryptamine receptor 1A-alpha-like [K04153]
  115202064: 5-hydroxytryptamine receptor 1E-like [K04153]
  115202746: 5-hydroxytryptamine receptor 1A-beta-like [K04153]
  115151518: 5-hydroxytryptamine receptor 2B-like [K04157]
  115154864: 5-hydroxytryptamine receptor 2C-like [K04157]
  115155687: 5-hydroxytryptamine receptor 2A-like [K04157]
  115157961: 5-hydroxytryptamine receptor 2B-like [K04157]
  htr2aa (115161032): 5-hydroxytryptamine receptor 2A isoform X1 [K04157]
  115195000: 5-hydroxytryptamine receptor 2C-like [K04157]
  htr2cl1 (115198605): 5-hydroxytryptamine receptor 2C-like [K04157]
  115204479: 5-hydroxytryptamine receptor 2C-like [K04157]
  115149262: 5-hydroxytryptamine receptor 4-like [K04160]
  115159316: 5-hydroxytryptamine receptor 4-like [K04160]
  115174726: 5-hydroxytryptamine receptor 4-like [K04160]
  115191617: 5-hydroxytryptamine receptor 4-like [K04160]
  115205432: 5-hydroxytryptamine receptor 4-like [K04160]
  htr4 (115205435): 5-hydroxytryptamine receptor 4-like isoform X1 [K04160]
  115148330: 5-hydroxytryptamine receptor 5A-like [K04161]
  115195828: 5-hydroxytryptamine receptor 5A-like [K04161]
  115168876: 5-hydroxytryptamine receptor 6-like [K04162]
  115148465: 5-hydroxytryptamine receptor 7-like [K04163]
  115148517: 5-hydroxytryptamine receptor 7-like [K04163]
  115164326: 5-hydroxytryptamine receptor 7-like [K04163]
  115200328: 5-hydroxytryptamine receptor 7-like [K04163]
  115200870: 5-hydroxytryptamine receptor 7-like [K04163]
  115201155: 5-hydroxytryptamine receptor 7-like [K04163]
  115148957: type-1 angiotensin II receptor-like [K04166]
  115195314: type-1 angiotensin II receptor-like [K04166]
  agtr2 (115154526): type-2 angiotensin II receptor [K04167]
  115174792: neuromedin-B receptor-like [K04168]
  nmbr (115192677): neuromedin-B receptor isoform X1 [K04168]
  115156322: gastrin-releasing peptide receptor-like [K04169]
  115160546: gastrin-releasing peptide receptor-like [K04169]
  115188752: gastrin-releasing peptide receptor-like [K04169]
  115190089: gastrin-releasing peptide receptor-like [K04169]
  115159440: apelin receptor B [K04174]
  115164622: apelin receptor A [K04174]
  aplnr2 (115167714): apelin receptor 2 [K04174]
  115200018: apelin receptor A [K04174]
  115204200: apelin receptor B-like [K04174]
  115155825: cholecystokinin receptor-like [K04194]
  115161186: cholecystokinin receptor-like [K04194]
  cckbra (115179650): cholecystokinin receptor-like [K04194]
  115194107: cholecystokinin receptor type A-like [K04194]
  115195121: cholecystokinin receptor-like [K04194]
  115198109: cholecystokinin receptor type A-like [K04194]
  115191794: endothelin receptor type B-like [K04197]
  115202232: endothelin receptor type B [K04197]
  115157349: endothelin receptor type B-like [K04198]
  115160563: endothelin receptor type B-like [K04198]
  ednrba (115169457): endothelin receptor type B-like [K04198]
  115188958: endothelin receptor type B-like [K04198]
  mc1r (115167174): melanocyte-stimulating hormone receptor-like [K04199]
  115203158: melanocyte-stimulating hormone receptor-like [K04199]
  115183953: adrenocorticotropic hormone receptor-like [K04200]
  115183963: adrenocorticotropic hormone receptor-like [K04200]
  115166482: melanocortin receptor 3-like [K04201]
  mc3r (115168864): LOW QUALITY PROTEIN: melanocortin receptor 3 [K04201]
  115154042: melanocortin receptor 4-like [K04202]
  115157781: melanocortin receptor 4-like [K04202]
  115169741: melanocortin receptor 4-like [K04202]
  115195865: melanocortin receptor 4-like [K04202]
  115190942: melanocortin receptor 5-like [K04203]
  115159750: neuropeptide Y receptor type 1-like [K04204]
  npy8br (115200087): neuropeptide Y receptor Y8b [K04204]
  npy8ar (115203915): neuropeptide Y receptor Y8a isoform X1 [K04204]
  115164650: neuropeptide Y receptor type 2-like [K04205]
  115191895: neuropeptide Y receptor type 2-like [K04205]
  115202031: neuropeptide Y receptor type 2-like [K04205]
  115204904: neuropeptide Y receptor type 2-like [K04205]
  gpr83 (115148307): probable G-protein coupled receptor 83 [K04210]
  115191947: probable G-protein coupled receptor 83 [K04210]
  115202110: probable G-protein coupled receptor 83 [K04210]
  ntsr1 (115166002): neurotensin receptor type 1 [K04211]
  115168769: neurotensin receptor type 1-like [K04211]
  115173752: delta-type opioid receptor [K04213]
  115175731: delta-type opioid receptor [K04213]
  115154608: delta-type opioid receptor-like [K04214]
  oprk1 (115156490): kappa-type opioid receptor [K04214]
  115195777: delta-type opioid receptor [K04214]
  115152847: delta-type opioid receptor-like isoform X1 [K04215]
  oprm1 (115201483): mu-type opioid receptor isoform X1 [K04215]
  115165292: nociceptin receptor-like [K04216]
  115168727: nociceptin receptor [K04216]
  115162081: somatostatin receptor type 1 [K04217]
  sstr1a (115172350): somatostatin receptor type 1 [K04217]
  115193410: somatostatin receptor type 1-like [K04217]
  115199222: somatostatin receptor type 1-like [K04217]
  115157921: somatostatin receptor type 5 [K04218]
  sstr2a (115157925): somatostatin receptor type 2 [K04218]
  115171802: somatostatin receptor type 2-like [K04218]
  115201099: somatostatin receptor type 2 [K04218]
  115201100: somatostatin receptor type 2-like [K04218]
  115206854: somatostatin receptor type 2 [K04218]
  115147881: somatostatin receptor type 5-like [K04219]
  115171461: somatostatin receptor type 5-like [K04219]
  115177915: somatostatin receptor type 5-like [K04219]
  115202902: somatostatin receptor type 5-like [K04219]
  115171749: somatostatin receptor type 5 [K04221]
  115206191: somatostatin receptor type 5-like isoform X1 [K04221]
  115159784: substance-P receptor-like isoform X1 [K04222]
  tacr1a (115164278): substance-P receptor-like [K04222]
  115200374: substance-P receptor-like [K04222]
  115203872: substance-P receptor-like [K04222]
  tacr2 (115153464): neuromedin-K receptor-like [K04223]
  115201638: neuromedin-K receptor-like [K04223]
  115182348: neuromedin-K receptor-like [K04224]
  tacr3l (115191930): neuromedin-K receptor-like isoform X1 [K04224]
  115192031: neuromedin-K receptor-like [K04224]
  115202078: neuromedin-K receptor-like [K04224]
  115202120: neuromedin-K receptor-like [K04224]
  115192682: arg8-vasotocin receptor-like [K04226]
  115196981: arg8-vasotocin receptor [K04226]
  115197924: arg8-vasotocin receptor-like isoform X1 [K04226]
  115149867: vasopressin V2 receptor-like [K04228]
  115150864: oxytocin receptor-like [K04228]
  115165478: vasopressin V2 receptor-like [K04228]
  115167817: vasopressin V2 receptor [K04228]
  115188421: arg8-vasotocin receptor-like [K04228]
  115188448: arg8-vasotocin receptor-like [K04228]
  115207559: oxytocin receptor-like [K04228]
  115207848: oxytocin receptor-like [K04228]
  115150337: isotocin receptor-like [K04229]
  115150526: isotocin receptor-like [K04229]
  115207890: isotocin receptor-like [K04229]
  oxtrb (115208089): isotocin receptor-like [K04229]
  115167858: delta-type opioid receptor [K04230]
  115176143: galanin receptor type 1-like [K04230]
  115177314: galanin receptor type 1 [K04230]
  115203534: galanin receptor type 1-like [K04230]
  galr1b (115203558): galanin receptor type 1b [K04230]
  115151380: allatostatin-A receptor [K04231]
  115152694: galanin receptor type 2 [K04231]
  115170612: galanin receptor type 2-like [K04231]
  115198540: galanin receptor type 2-like [K04231]
  115160231: proteinase-activated receptor 2-like [K04234]
  115203943: proteinase-activated receptor 2 [K04234]
  115203945: proteinase-activated receptor 2 [K04234]
  115159722: proteinase-activated receptor 3 [K04235]
  115164375: proteinase-activated receptor 3 [K04235]
  115200276: proteinase-activated receptor 3 [K04235]
  115203947: proteinase-activated receptor 3 [K04235]
  115170942: proteinase-activated receptor 4-like [K04236]
  115205125: proteinase-activated receptor 4 [K04236]
  hcrtr2 (115201602): orexin receptor type 2 [K04239]
  115148250: neuropeptide FF receptor 1-like [K04240]
  115148317: neuropeptide FF receptor 1-like [K04240]
  npffr1l3 (115159359): neuropeptide FF receptor 1 like 3 [K04240]
  npffr1l1 (115160214): neuropeptide FF receptor 1 like 1 [K04240]
  115164046: neuropeptide FF receptor 1-like [K04240]
  115200352: neuropeptide FF receptor 1-like [K04240]
  115147429: urotensin-2 receptor [K04241]
  115148487: urotensin-2 receptor-like [K04241]
  115163167: urotensin-2 receptor-like [K04241]
  115176850: urotensin-2 receptor-like [K04241]
  uts2r3 (115189325): urotensin-2 receptor [K04241]
  115191190: urotensin-2 receptor-like [K04241]
  uts2r1 (115201240): urotensin-2 receptor [K04241]
  115201241: urotensin-2 receptor [K04241]
  fshr (115201179): follicle-stimulating hormone receptor [K04247]
  115152811: lutropin-choriogonadotropic hormone receptor-like isoform X1 [K04248]
  115200822: lutropin-choriogonadotropic hormone receptor-like [K04248]
  lhcgr (115201534): lutropin-choriogonadotropic hormone receptor-like isoform X1 [K04248]
  115158076: thyrotropin receptor-like [K04249]
  115161952: thyrotropin receptor-like [K04249]
  115174617: thyrotropin receptor [K04249]
  115147332: prostaglandin E2 receptor EP1 subtype-like [K04258]
  115170704: prostaglandin E2 receptor EP1 subtype-like [K04258]
  115178314: prostaglandin E2 receptor EP1 subtype-like isoform X1 [K04258]
  115201261: prostaglandin E2 receptor EP1 subtype-like isoform X1 [K04258]
  115161145: prostaglandin E2 receptor EP2 subtype [K04259]
  ptger2a (115172194): prostaglandin E receptor 2a (subtype EP2) [K04259]
  ptger2b (115174591): prostaglandin E receptor 2b subtype EP2 isoform X1 [K04259]

This pathway is Neuroactive ligand-receptor interaction - Salmo trutta (river trout).
KEGG pathway stru04080
Class: Environmental Information Processing > Signaling molecules and interaction
